One subsystem of AGORA2 Bradyrhizobium yuanmingense BR3267, a genome-scale metabolic model of Bradyrhizobium yuanmingense BR3267, version 2.01: 12 reactions and 13 genes.

- D-Erythrose 4-phosphate + Water + Nicotinamide adenine dinucleotide <-> 4-Phospho-D-erythronate + 2 proton + Nicotinamide adenine dinucleotide - reduced in the cytosol. Erythrose 4-phosphate dehydrogenase (EC 1.2.1.72), encoded by AOQ72_RS17240. MetaNetX MNXR1822.
- 3-Amino-2-oxopropyl phosphate + 1-deoxy-D-xylulose 5-phosphate -> 2 Water + proton + Pyridoxine 5-phosphate + hydrogenphosphate in the cytosol. pyridoxine 5-phosphate synthase (EC 2.6.99.2), encoded by AOQ72_RS30145. MetaNetX MNXR8716.
- O2 + Pyridoxine 5-phosphate -> Hydrogen peroxide + Pyridoxal 5-phosphate in the cytosol. Pyridoxine 5-Phosphate Oxidase (EC 1.4.3.5), encoded by AOQ72_RS07985 or AOQ72_RS07510. MetaNetX MNXR4138.
- Nicotinamide adenine dinucleotide + Pyridoxine 5-phosphate -> proton + Nicotinamide adenine dinucleotide - reduced + Pyridoxal 5-phosphate in the cytosol. pyridoxine 5-phosphate oxidase (anaerboic (EC 1.4.3.5), no gene assigned.
- Glyceraldehyde 3-phosphate + L-glutamine + D-ribulose 5-phosphate(2-) -> L-glutamate + 3 Water + proton + hydrogenphosphate + Pyridoxal 5-phosphate in the cytosol. Pyridoxine biosynthesis glutamine amidotransferase (EC 2.4.2.-), no gene assigned. MetaNetX MNXR79873.
- L-glutamate + 2-Oxo-3-hydroxy-4-phosphobutanoate <-> 2-Oxoglutarate + O-Phospho-4-hydroxy-L-threonine in the cytosol. O-Phospho-4-hydroxy-L-threonine:2-oxoglutarate aminotransferase (EC 2.6.1.52), encoded by AOQ72_RS14235. MetaNetX MNXR32039.
- Water + O-Phospho-4-hydroxy-L-threonine -> 4-Hydroxy-L-threonine + hydrogenphosphate in the cytosol. 4-Hydroxy-L-threonine synthase (EC 4.2.3.1), encoded by AOQ72_RS14790 or AOQ72_RS00120 or AOQ72_RS06655 or AOQ72_RS32730 or AOQ72_RS20005. MetaNetX MNXR239.
- Nicotinamide adenine dinucleotide + O-Phospho-4-hydroxy-L-threonine <-> 2-Amino-3-oxo-4-phosphonooxybutyrate + proton + Nicotinamide adenine dinucleotide - reduced in the cytosol. NAD-dependent threonine 4-phosphate dehydrogenase (EC 1.1.1.262), encoded by AOQ72_RS24955 or AOQ72_RS23785. MetaNetX MNXR85368.
- ATP + Pyridoxamine -> ADP + proton + Pyridoxamine 5-phosphate in the cytosol. Pyridoxamine Kinase (EC 2.7.1.35), encoded by AOQ72_RS24410. Rhea 25107; KEGG R02493; MetaNetX MNXR103357.
- Water + O2 + Pyridoxamine 5-phosphate -> Hydrogen peroxide + Ammonium + Pyridoxal 5-phosphate in the cytosol. Pyridoxamine 5-Phosphate Oxidase (EC 1.4.3.5), encoded by AOQ72_RS07985 or AOQ72_RS07510. MetaNetX MNXR84084.
- ATP + Pyridoxal -> ADP + proton + Pyridoxal 5-phosphate in the cytosol. Pyridoxal Kinase (EC 2.7.1.35), encoded by AOQ72_RS24410. Rhea 10227; KEGG R00174; MetaNetX MNXR103361.
- ATP + Pyridoxine -> ADP + proton + Pyridoxine 5-phosphate in the cytosol. Pyridoxine Kinase (EC 2.7.1.35), encoded by AOQ72_RS24410. Rhea 25111; KEGG R01909; MetaNetX MNXR103362.

Subsystem: Vitamin B6 metabolism